Organism: Marchantia polymorpha
Source: MapMan bin assignment (PLAZA 5.0)

Genes assigned to this bin (1):
- Mapoly0036s0103

MapMan bin: Nucleotide metabolism > purines > salvage pathway > adenosine kinase
Identifier: 6.1.3.3
Parent bin: Nucleotide metabolism > purines > salvage pathway
